Glycerophospholipid metabolism in Desulfitobacterium metallireducens DSM 15288

Class: Membrane lipid metabolism. Proteins placed by automatic annotation (unreviewed entries).

Member: glycerol-3-phosphate dehydrogenase [NAD(P)(+)] (EC 1.1.1.94); glycerol-3-phosphate dehydrogenase (NAD(+)) (EC 1.1.1.8). Genes: gpsA (DESME_09765, W0E950)
  sn-glycerol 3-phosphate + NAD(+) = dihydroxyacetone phosphate + NADH + H(+) [RHEA:11092]
  sn-glycerol 3-phosphate + NADP(+) = dihydroxyacetone phosphate + NADPH + H(+) [RHEA:11096]
